Histidine biosynthesis in Actinotalea JY-7876

Genome GCF_014042015.1 (Actinomycetota); 10 of 11 orthologous groups present.

- PrsA, Phosphoribosylpyrophosphate synthetase (COG0462; EC 2.7.6.1): H2O74_RS04085 (WP_182113249.1, 327 aa)
- HisG, ATP phosphoribosyltransferase (COG0040; EC 2.4.2.17): H2O74_RS08270 (WP_182113941.1, 283 aa)
- HisI2, Phosphoribosyl-ATP pyrophosphohydrolase (COG0140; EC 3.6.1.31): H2O74_RS08275 (WP_182113942.1, 87 aa)
- HisI1, Phosphoribosyl-AMP cyclohydrolase (COG0139; EC 3.5.4.19): H2O74_RS07275 (WP_182113767.1, 132 aa)
- HisA, Phosphoribosylformimino-5-aminoimidazole carboxamide ribonucleotide (ProFAR) isomerase (COG0106; EC 5.3.1.16): H2O74_RS06610 (WP_182113664.1, 242 aa)
- HisF, Imidazole glycerol-phosphate, synthase subunit (COG0107; EC 4.3.2.10): H2O74_RS07255 (WP_182113763.1, 256 aa)
- HisH, Imidazole glycerol-phosphate synthase, glutamine amidotransferase subunit (COG0118; EC 4.3.2.10): H2O74_RS06605 (WP_182113663.1, 213 aa)
- HisB2, Imidazole glycerol-phosphate dehydratase (COG0131; EC 4.2.1.19): H2O74_RS06595 (WP_182113661.1, 211 aa)
- HIS2, Histidinol phosphatase, PHP family (COG1387; EC 3.1.3.15): H2O74_RS09715 (WP_255491543.1, 343 aa)
- HisD, Histidinol dehydrogenase (COG0141; EC 1.1.1.23): H2O74_RS06575 (WP_182113657.1, 449 aa)
Not found in this genome: HisB1/GmhB (COG0241)
